A KEGG organism pathway
Organism: Paraburkholderia xenovorans LB400 (Prokaryotes > Bacteria > Betaproteobacteria > Paraburkholderia)
Genes are placed on KEGG's reference pathway by orthology. The organism may not use every step.

## Interactions and regulation (reference wiring, genes placed by orthology)
  Key: -> activation, -| inhibition, => induced expression, =| repressed expression, --- binding, -+- dissociation, ..> indirect effect, -/- lost interaction, ... state change.
  Bxe_A0119 [cheA]/Bxe_B3011 [cheA] -> Bxe_A0118 [cheY]/Bxe_A0125 [cheY]/Bxe_B3007 [cheY]; Bxe_A0124 [cheB] group (Bxe_A0124 [cheB], Bxe_B1218 [cheB], Bxe_B1520 [cheBR], Bxe_C0521 [cheBR]); Bxe_A3018 [cheV] (phosphorylation)
  Bxe_A0124 [cheB] group -> Bxe_A1341 [mcp] group (Bxe_A1341 [mcp], Bxe_A1404 [mcp], Bxe_A1405 [mcp], Bxe_A1820 [mcp], Bxe_A1954 [mcp], Bxe_A4159 [mcp], Bxe_A4301 [mcp], Bxe_B0771 [mcp], Bxe_B2237 [mcp], Bxe_B2628 [mcp], Bxe_B2682 [mcp], Bxe_B2784 [mcp], Bxe_B2939 [mcp], Bxe_C0009 [mcp], Bxe_C1067 [mcp], Bxe_C1139 [mcp], Bxe_A0121 [tsr], Bxe_A2002 [tsr], Bxe_A2023 [tsr], Bxe_A3731 [tsr], Bxe_A4080 [tsr], Bxe_B2494 [tsr], Bxe_B2520 [tsr], Bxe_B2952 [tsr], Bxe_C0612 [tsr], Bxe_C0847 [tsr]); Bxe_A2405 [aer]/Bxe_B2984 [aer] (demethylation, inhibition)
  Bxe_A2405 [aer]/Bxe_B2984 [aer] -> the complex of Bxe_A0120 [cheW] + Bxe_A0119 [cheA]/Bxe_B3011 [cheA]
  Bxe_A1341 [mcp] group -> the complex of Bxe_A0120 [cheW] + Bxe_A0119 [cheA]/Bxe_B3011 [cheA]
  Bxe_A0118 [cheY]/Bxe_A0125 [cheY]/Bxe_B3007 [cheY] ..> the complex of Bxe_A0157 [fliN] + Bxe_A0158 [fliM] + Bxe_A0165 [fliG]
  Bxe_A0118 [cheY]/Bxe_A0125 [cheY]/Bxe_B3007 [cheY] -+- Bxe_B0008 [cheC]
  Bxe_B0008 [cheC] --- Bxe_A0123 [cheD]
  Bxe_A0123 [cheD] -> Bxe_A1341 [mcp] group; Bxe_A2405 [aer]/Bxe_B2984 [aer]
  the complex of Bxe_A0157 [fliN] + Bxe_A0158 [fliM] + Bxe_A0165 [fliG] ..> the complex of Bxe_A0116 [motA]/Bxe_C1376 [motA] + Bxe_A0117 [motB]/Bxe_B2218 [motB]/Bxe_C1375 [motB]
  Bxe_A0122 [cheR] group (Bxe_A0122 [cheR], Bxe_B1217 [cheR], Bxe_B1520 [cheBR], Bxe_C0521 [cheBR]) -> Bxe_A1341 [mcp] group; Bxe_A2405 [aer]/Bxe_B2984 [aer] (methylation, inhibition)
  Bxe_A0126 [cheZ] -| Bxe_A0118 [cheY]/Bxe_A0125 [cheY]/Bxe_B3007 [cheY] (dephosphorylation)
  Bxe_A0157 [fliN] -| Bxe_A0118 [cheY]/Bxe_A0125 [cheY]/Bxe_B3007 [cheY] (dephosphorylation)
  D-Ribose -> Bxe_A1997 [rbsB] group (Bxe_A1997 [rbsB], Bxe_A3673 [rbsB], Bxe_B0558 [rbsB], Bxe_B0573 [rbsB], Bxe_B0590 [rbsB], Bxe_B1396 [rbsB], Bxe_B2964 [rbsB], Bxe_C1348 [rbsB])
  Dipeptide -> Bxe_A0181 [dppA]/Bxe_A0182 [dppA]/Bxe_A4250 [dppA]
  Serine -> Bxe_A0121 [tsr] group (Bxe_A0121 [tsr], Bxe_A2002 [tsr], Bxe_A2023 [tsr], Bxe_A3731 [tsr], Bxe_A4080 [tsr], Bxe_B2494 [tsr], Bxe_B2520 [tsr], Bxe_B2952 [tsr], Bxe_C0612 [tsr], Bxe_C0847 [tsr])
  Bxe_A0121 [tsr] group -> the complex of Bxe_A0120 [cheW] + Bxe_A0119 [cheA]/Bxe_B3011 [cheA]

## Genes
  Bxe_A1341: methyl-accepting chemotaxis sensory transducer [K03406]
  Bxe_A1404: methyl-accepting chemotaxis sensory transducer [K03406]
  Bxe_A1405: methyl-accepting chemotaxis sensory transducer [K03406]
  Bxe_A1820: methyl-accepting chemotaxis sensory transducer [K03406]
  Bxe_A1954: methyl-accepting chemotaxis sensory transducer [K03406]
  Bxe_A4159: methyl-accepting chemotaxis sensory transducer [K03406]
  Bxe_A4301: methyl-accepting chemotaxis sensory transducer [K03406]
  Bxe_B0771: methyl-accepting chemotaxis sensory transducer [K03406]
  Bxe_B2237: methyl-accepting chemotaxis sensory transducer [K03406]
  Bxe_B2628: methyl-accepting chemotaxis sensory transducer [K03406]
  Bxe_B2682: methyl-accepting chemotaxis sensory transducer [K03406]
  Bxe_B2784: methyl-accepting chemotaxis sensory transducer [K03406]
  Bxe_B2939: methyl-accepting chemotaxis sensory transducer [K03406]
  Bxe_C0009: methyl-accepting chemotaxis sensory transducer [K03406]
  Bxe_C1067: methyl-accepting chemotaxis sensory transducer [K03406]
  Bxe_C1139: methyl-accepting chemotaxis sensory transducer, Cache sensor [K03406]
  Bxe_A0121: methyl-accepting chemotaxis sensory transducer [K05874]
  Bxe_A2002: methyl-accepting chemotaxis sensory transducer [K05874]
  Bxe_A2023: methyl-accepting chemotaxis sensory transducer [K05874]
  Bxe_A3731: methyl-accepting chemotaxis sensory transducer [K05874]
  Bxe_A4080: methyl-accepting chemotaxis sensory transducer [K05874]
  Bxe_B2494: methyl-accepting chemotaxis sensory transducer [K05874]
  Bxe_B2520: methyl-accepting chemotaxis sensory transducer [K05874]
  Bxe_B2952: methyl-accepting chemotaxis sensory transducer [K05874]
  Bxe_C0612: methyl-accepting chemotaxis sensory transducer [K05874]
  Bxe_C0847: methyl-accepting chemotaxis sensory transducer [K05874]
  Bxe_A2405: methyl-accepting chemotaxis sensory transducer, Pas/Pac sensor [K03776]
  Bxe_B2984: methyl-accepting chemotaxis sensory transducer, Pas/Pac sensor [K03776]
  Bxe_A1997: monosaccharide ABC transporter substrate-binding protein, CUT2 family [K10439]
  Bxe_A3673: monosaccharide ABC transporter substrate-binding protein, CUT2 family [K10439]
  Bxe_B0558: monosaccharide ABC transporter substrate-binding protein, CUT2 family [K10439]
  Bxe_B0573: monosaccharide ABC transporter substrate-binding protein, CUT2 family [K10439]
  Bxe_B0590: monosaccharide ABC transporter substrate-binding protein, CUT2 family [K10439]
  Bxe_B1396: monosaccharide ABC transporter substrate-binding protein, CUT2 family [K10439]
  Bxe_B2964: monosaccharide ABC transporter substrate-binding protein, CUT2 family [K10439]
  Bxe_C1348: monosaccharide ABC transporter substrate-binding protein, CUT2 family [K10439]
  Bxe_A0181: ABC dipeptide transporter, periplasmic ligand binding protein [K12368]
  Bxe_A0182: ABC dipeptide transporter, periplasmic ligand binding protein [K12368]
  Bxe_A4250: Putative ABC peptide transporter, periplasmic ligand binding protein [K12368]
  Bxe_A0119: CheA Signal Transduction Histidine Kinases(STHK) [K03407; EC 2.7.13.3]
  Bxe_B3011: CheA signal transduction histidine kinases (STHK) [K03407; EC 2.7.13.3]
  Bxe_A0120: CheW protein [K03408]
  Bxe_A0118: Response regulator receiver domain protein(CheY) [K03413]
  Bxe_A0125: Response regulator receiver domain protein(CheY) [K03413]
  Bxe_B3007: response regulator receiver protein [K03413]
  Bxe_B0008: CheC, inhibitor of MCP methylation [K03410]
  Bxe_A0126: chemotaxis phosphatase, CheZ [K03414]
  Bxe_A0124: Two component CheB methylesterase [K03412; EC 3.1.1.61, 3.5.1.44]
  Bxe_B1218: CheB methylesterase [K03412; EC 3.1.1.61, 3.5.1.44]
  Bxe_B1520: signal transduction histidine kinase (STHK) with CheB and CheR activity [K13924; EC 2.1.1.80, 3.1.1.61]
  Bxe_C0521: Multi sensor hybrid histidine kinase [K13924; EC 2.1.1.80, 3.1.1.61]
  Bxe_A3018: CheW protein [K03415]
  Bxe_A0123: CheD, stimulates methylation of MCP proteins [K03411; EC 3.5.1.44]
  Bxe_A0122: MCP methyltransferase, CheR-type [K00575; EC 2.1.1.80]
  Bxe_B1217: MCP methyltransferase, CheR-type [K00575; EC 2.1.1.80]
  Bxe_A0165: Flagellar motor switch protein FliG [K02410]
  Bxe_A0158: Flagellar motor switch protein FliM [K02416]
  Bxe_A0157: Flagellar motor switch protein FliN [K02417]
  Bxe_A0116: Chemotaxis protein MotA [K02556]
  Bxe_C1376: putative flagellar motor protein (MotA) [K02556]
  Bxe_A0117: outer membrane porin, OmpA/MotB family [K02557]
  Bxe_B2218: Putative flagellar motor protein motB [K02557]
  Bxe_C1375: putative flagellar motor protein (MotB) [K02557]

This pathway is Bacterial chemotaxis - Paraburkholderia xenovorans LB400.
KEGG pathway bxe02030
Class: Cellular Processes > Cell motility
